MapMan bin: RNA processing > pre-mRNA splicing > spliceosome-associated non-snRNP MOS4-associated complex (MAC) > associated components > component Bud13
Species: Vaccinium macrocarpon
Database: MapMan bin assignment (PLAZA 5.0)
Identifier: 16.2.5.2.10
Parent bin: RNA processing > pre-mRNA splicing > spliceosome-associated non-snRNP MOS4-associated complex (MAC) > associated components

Genes assigned to this bin (1):
- vmacro14143
